Tricarboxylic acid cycle in Georgenia ruanii

Class: Carbohydrate metabolism. Proteins placed by automatic annotation (unreviewed entries).

Sub-pathway: (S)-malate from fumarate
Step 1 of 1: fumarate hydratase (EC 4.2.1.2). Genes: fumC (GB882_02070, A0A7J9US49)
  (S)-malate = fumarate + H2O [RHEA:12460]

Sub-pathway: isocitrate from oxaloacetate
Step 1 of 2: citrate synthase (unknown stereospecificity) (EC 2.3.3.16); citrate (Si)-synthase (EC 2.3.3.1). Genes: GB882_05745 (A0A7J9UU66), GB882_07480 (A0A7J9UV46), GB882_14170 (A0A7J9UYV9)
  oxaloacetate + acetyl-CoA + H2O = citrate + CoA + H(+) [RHEA:16845]
Step 2 of 2: aconitate hydratase (EC 4.2.1.3). Genes: acnA (GB882_07655, A0A7J9UV82)
  citrate = D-threo-isocitrate [RHEA:10336]

Sub-pathway: succinyl-CoA from 2-oxoglutarate (dehydrogenase route)
Step 1 of 1: dihydrolipoyllysine-residue succinyltransferase (EC 2.3.1.61); oxoglutarate dehydrogenase (succinyl-transferring) (EC 1.2.4.2). Genes: GB882_03695 (A0A7J9UT05)
  N(6)-[(R)-dihydrolipoyl]-L-lysyl-[protein] + succinyl-CoA = N(6)-[(R)-S(8)-succinyldihydrolipoyl]-L-lysyl-[protein] + CoA [RHEA:15213]
  N(6)-[(R)-lipoyl]-L-lysyl-[protein] + 2-oxoglutarate + H(+) = N(6)-[(R)-S(8)-succinyldihydrolipoyl]-L-lysyl-[protein] + CO2 [RHEA:12188]

Sub-pathway: succinate from succinyl-CoA (ligase route)
Step 1 of 1: succinate--CoA ligase (ADP-forming) (EC 6.2.1.5); succinate--CoA ligase (GDP-forming) (EC 6.2.1.4). Genes: sucC (GB882_01920, A0A7J9US18), sucD (GB882_01915, A0A7J9US20)
  succinate + ATP + CoA = succinyl-CoA + ADP + phosphate [RHEA:17661]
  GTP + succinate + CoA = succinyl-CoA + GDP + phosphate [RHEA:22120]

Not placed at a step:
Other members. Genes: GB882_11420 (A0A7J9UXC8)
